Circadian rhythm

Organism: Vigna unguiculata
Source: Plant Reactome R-VUN-8933811; GO: circadian rhythm (GO:0007623)

Inferred computationally, by protein orthology, from the curated rice pathway; names of forms and residue numbers follow that pathway's proteins.

Steps (the source gives no order; links and order are inferred where one step's product is used by another):

1. Expression of PRR95
Outputs: Homologues of PRR95
Location: nucleoplasm
Where:
  Homologues of PRR95 = any of Vigun09g140300.v1.2, Vigun09g004700.v1.2, Vigun10g152100.v1.2
Followed by: step 2

2. Expression of CCA1
Outputs: Homologues of CCA1
Location: nucleoplasm
Activators (+): CK2 alpha:CK2 beta | PIF3:PHYA
Inhibitors (-): Homologues of PRR73 | Homologues of PRR95 | Homologues of CHE
Where:
  Homologues of CCA1 = any of Vigun09g004100.v1.2, Vigun10g153300.v1.2
  CK2 alpha:CK2 beta = complex of Homologues of CK2 beta, Vigun03g285800.v1.2
  Homologues of CK2 beta = any of Vigun02g160100.v1.2, Vigun03g296800.v1.2, Vigun03g297000.v1.2
  Homologues of PRR73 = any of Vigun07g078600.v1.2, Vigun11g149100.v1.2
  Homologues of CHE = any of Vigun07g281700.v1.2, Vigun02g007600.v1.2
  PIF3:PHYA = complex of Ghost homologue of PIF3, Homologues of PfrA
  Homologues of PfrA = any of Vigun07g133700.v1.2, Vigun01g205500.v1.2
Followed by: step 4, step 3

3. Phosphorylation of CCA1
Reaction: Homologues of CCA1 + ATP => ADP + phosphorylated Homologues of CCA1
Location: nucleoplasm
Catalyst: CK2 alpha:CK2 beta, protein serine/threonine kinase activity (EC 2.7.11.-)
Followed by: step 4

4. Expression of PRR1/TOC1
Outputs: Homologues of TOC1
Location: nucleoplasm
Inhibitors (-): Homologues of CCA1
Where:
  Homologues of TOC1 = any of Vigun03g337800.v1.2, Vigun09g076300.v1.2
Followed by: step 5, step 6

5. Expression of CHE
Outputs: Homologues of CHE
Location: nucleoplasm
Inhibitors (-): Homologues of TOC1
Followed by: step 2

6. ubiquitin mediated degradation of TOC1
Inputs: Homologues of TOC1
Location: nucleoplasm
Inhibitors (-): ZTL:GI
Where:
  ZTL:GI = complex of Homologues of ZTL, Ghost homologue of OsGI
  Homologues of ZTL = any of Vigun09g025900.v1.2, Vigun09g025800.v1.2

7. conversion of active PHYA into inactive PHYA
Reaction: Homologues of PrA (active) => Homologues of PrA (inactive)
Location: cytosol
Where:
  Homologues of PrA = any of Vigun07g133700.v1.2, Vigun01g205500.v1.2
Followed by: step 9, step 8

8. conversion of inactive PHYA into active PHYA
Reaction: Homologues of PrA (inactive) => Homologues of PrA (active)
Location: cytosol
Followed by: step 9, step 7

9. translocation of PHYA from cytosol to nucleoplasm
Reaction: Homologues of PrA [cytosol] => Homologues of PfrA [nucleoplasm]

10. conversion of active PHYB into inactive PHYB
Reaction: Vigun06g129900.v1.2 (active) => Vigun06g129900.v1.2 (inactive)
Location: cytosol
Activators (+): Far-red light
Where:
  Far-red light = photon
Followed by: step 12, step 11

11. conversion of inactive PHYB into active PHYB
Reaction: Vigun06g129900.v1.2 (inactive) => Vigun06g129900.v1.2 (active)
Location: cytosol
Activators (+): Red light
Where:
  Red light = photon
Followed by: step 12, step 10

12. translocation of PHYB from cytosol to nucleoplasm
Reaction: Vigun06g129900.v1.2 [cytosol] => Vigun06g129900.v1.2 [nucleoplasm]

13. Activation of CRY
Outputs: CRY
Location: nucleoplasm
Activators (+): Blue light
Where:
  CRY = any of Homologues of CRY1, Homologues of CRY2
  Homologues of CRY1 = any of Vigun08g100400.v1.2, Vigun09g176800.v1.2
  Homologues of CRY2 = any of Vigun07g171300.v1.2, Vigun07g008300.v1.2
  Blue light = photon
Followed by: step 14

14. Formation of COP1:SPA1 complex
Reaction: Vigun08g171500.v1.2 + Homologues of SPA1 => COP1:SPA1
Location: nucleoplasm
Inhibitors (-): CRY
Where:
  Homologues of SPA1 = any of Vigun03g038000.v1.2, Vigun02g181100.v1.2, Vigun10g143000.v1.2
  COP1:SPA1 = complex of Vigun08g171500.v1.2, Homologues of SPA1
Followed by: step 15

15. ubiquitin mediated degradation of HY5
Inputs: Vigun06g030200.v1.2
Location: nucleoplasm
Inhibitors (-): COP1:SPA1

Participating genes (29): Vigun01g205500.v1.2, Vigun02g007600.v1.2, Vigun02g160100.v1.2, Vigun02g181100.v1.2, Vigun03g038000.v1.2, Vigun03g285800.v1.2, Vigun03g296800.v1.2, Vigun03g297000.v1.2, Vigun03g337800.v1.2, Vigun06g030200.v1.2, Vigun06g129900.v1.2, Vigun07g008300.v1.2, Vigun07g078600.v1.2, Vigun07g133700.v1.2, Vigun07g171300.v1.2, Vigun07g281700.v1.2, Vigun08g100400.v1.2, Vigun08g171500.v1.2, Vigun09g004100.v1.2, Vigun09g004700.v1.2, Vigun09g025800.v1.2, Vigun09g025900.v1.2, Vigun09g076300.v1.2, Vigun09g140300.v1.2, Vigun09g176800.v1.2, Vigun10g143000.v1.2, Vigun10g152100.v1.2, Vigun10g153300.v1.2, Vigun11g149100.v1.2